Arginine and proline metabolism - Sulfuritalea hydrogenivorans
KEGG pathway shd00330
Organism: Sulfuritalea hydrogenivorans (Prokaryotes > Bacteria > Betaproteobacteria > Sulfuritalea)
Genes are placed on KEGG's reference pathway by orthology. The organism may not use every step.
Class: Metabolism > Amino acid metabolism

Proline biosynthesis, glutamate => proline (module M00015, complete in this genome):
1) L-Glutamate => L-Glutamyl 5-phosphate. ATP + L-Glutamate <=> ADP + L-Glutamyl 5-phosphate (R00239, EC 2.7.2.11). Catalysed by glutamate 5-kinase: proB (SUTH_03103).
2) L-Glutamyl 5-phosphate => L-Glutamate 5-semialdehyde. L-Glutamate 5-semialdehyde + Orthophosphate + NADP+ <=> L-Glutamyl 5-phosphate + NADPH + H+ (R03313, EC 1.2.1.41). Catalysed by glutamate-5-semialdehyde dehydrogenase: proA (SUTH_03233).
3) L-Glutamate 5-semialdehyde <=> (S)-1-Pyrroline-5-carboxylate. L-Glutamate 5-semialdehyde <=> (S)-1-Pyrroline-5-carboxylate + H2O (R03314). Non-enzymatic.
4) (S)-1-Pyrroline-5-carboxylate <=> L-Proline. L-Proline + NADP+ <=> (S)-1-Pyrroline-5-carboxylate + NADPH + H+ (R01251, EC 1.5.1.2). Catalysed by pyrroline-5-carboxylate reductase: SUTH_00265.

Polyamine biosynthesis, arginine => agmatine => putrescine => spermidine (module M00133, partly present):
1) L-Arginine => Agmatine. L-Arginine <=> Agmatine + CO2 (R00566, EC 4.1.1.19). Catalysed by arginine decarboxylase: SUTH_03180.
2) Agmatine => Putrescine. Reaction R01157. No gene is listed for this step.
3) New starting compound: S-Adenosyl-L-methionine => S-Adenosylmethioninamine. S-Adenosyl-L-methionine + H+ <=> S-Adenosylmethioninamine + CO2 (R00178, EC 4.1.1.50). Catalysed by S-adenosylmethionine decarboxylase: SUTH_00034.
4) S-Adenosylmethioninamine + Putrescine => Spermidine. S-Adenosylmethioninamine + Putrescine <=> 5'-Methylthioadenosine + Spermidine (R01920, EC 2.5.1.16). Catalysed by spermidine synthase: SUTH_00036, SUTH_02174.

Further reactions:
- N4-Acetylaminobutanal => 4-Acetamidobutanoate. N4-Acetylaminobutanal + NAD+ + H2O <=> 4-Acetamidobutanoate + NADH + H+ (R05050, EC 1.2.1.3). Catalysed by aldehyde dehydrogenase (NAD+): SUTH_01175.
- (S)-1-Pyrroline-5-carboxylate <=> L-Proline. L-Proline + NAD+ <=> (S)-1-Pyrroline-5-carboxylate + NADH + H+ (R01248, EC 1.5.1.2). Catalysed by pyrroline-5-carboxylate reductase: SUTH_00265.
- L-Arginine => L-Ornithine. L-Arginine + H2O <=> L-Ornithine + Urea (R00551, EC 3.5.3.1). Catalysed by arginase: SUTH_01690.
- 4-Aminobutyraldehyde => 4-Aminobutanoate. 4-Aminobutyraldehyde + NADP+ + H2O <=> 4-Aminobutanoate + NADPH + H+ (R01986, EC 1.2.1.3). Catalysed by aldehyde dehydrogenase (NAD+): SUTH_01175.
- 4-Aminobutyraldehyde => 4-Aminobutanoate. 4-Aminobutyraldehyde + NAD+ + H2O <=> 4-Aminobutanoate + NADH + H+ (R02549, EC 1.2.1.3). Catalysed by aldehyde dehydrogenase (NAD+): SUTH_01175.
- L-1-Pyrroline-3-hydroxy-5-carboxylate => Hydroxyproline. Hydroxyproline + NAD+ <=> L-1-Pyrroline-3-hydroxy-5-carboxylate + NADH + H+ (R03291, EC 1.5.1.2). Catalysed by pyrroline-5-carboxylate reductase: SUTH_00265.
- L-1-Pyrroline-3-hydroxy-5-carboxylate => Hydroxyproline. Hydroxyproline + NADP+ <=> L-1-Pyrroline-3-hydroxy-5-carboxylate + NADPH + H+ (R03293, EC 1.5.1.2). Catalysed by pyrroline-5-carboxylate reductase: SUTH_00265.
- L-erythro-4-Hydroxyglutamate => (4R)-4-Hydroxy-2-oxoglutarate. D-Aspartate + (4R)-4-Hydroxy-2-oxoglutarate <=> Oxaloacetate + L-erythro-4-Hydroxyglutamate (R05053, EC 2.6.1.21). Catalysed by D-alanine transaminase: SUTH_00240.

Modules complete in this genome:
- Proline biosynthesis, glutamate => proline (M00015)
